UDP-N-acetyl-alpha-D-glucosamine biosynthesis in Campylobacter hyointestinalis subsp. hyointestinalis

Class: Nucleotide-sugar biosynthesis. Proteins placed by automatic annotation (unreviewed entries).

Sub-pathway: UDP-N-acetyl-alpha-D-glucosamine from N-acetyl-alpha-D-glucosamine 1-phosphate
Step 1 of 1: UDP-N-acetylglucosamine diphosphorylase (EC 2.7.7.23); glucosamine-1-phosphate N-acetyltransferase (EC 2.3.1.157). Genes: glmU (ERS686654_00245, A0A0S4R8G3)
  N-acetyl-alpha-D-glucosamine 1-phosphate + UTP + H(+) = UDP-N-acetyl-alpha-D-glucosamine + diphosphate [RHEA:13509]
  alpha-D-glucosamine 1-phosphate + acetyl-CoA = N-acetyl-alpha-D-glucosamine 1-phosphate + CoA + H(+) [RHEA:13725]
